N(7)-methylguanine-tRNA biosynthesis in Paramuribaculum intestinale

Class: tRNA modification. Proteins placed by automatic annotation (unreviewed entries).

Member: tRNA (guanine(46)-N(7))-methyltransferase (EC 2.1.1.33). Genes: trmB (C5O25_03455, A0A2V1J1M3)
  guanosine(46) in tRNA + S-adenosyl-L-methionine = N(7)-methylguanosine(46) in tRNA + S-adenosyl-L-homocysteine [RHEA:42708]
